Nutrient uptake > nitrogen assimilation > ammonium assimilation > glutamine synthetase activities
Selaginella moellendorffii, MapMan bin assignment (PLAZA 5.0)

Identifier: 25.1.4.1
Parent bin: Nutrient uptake > nitrogen assimilation > ammonium assimilation
Child terms with annotated genes: Nutrient uptake > nitrogen assimilation > ammonium assimilation > glutamine synthetase activities > cytosolic glutamine synthetase (GLN1) (2)

Nutrient uptake > nitrogen assimilation > ammonium assimilation > glutamine synthetase activities > cytosolic glutamine synthetase (GLN1) (2):
- SMO137G0391
- SMO356G0585
